Organism: Homo sapiens

Components:
VGLL4 (Transcription cofactor vestigial-like protein 4, UniProt Q14135)
TEAD3 (Transcriptional enhancer factor TEF-5, UniProt Q99594)

hu.MAP: huMAP3_00366.1
Evidence: machine learning method evidence used in automatic assertion (ECO:0008004)

Complex: Predicted complex TEAD3-VGLL4
Complex Portal accession: CPX-14251